Protein biosynthesis > translation elongation > eEF5 poly-P/G elongation factor activity > poly-P/G elongation factor (eEF5/eIF5A)
Musa acuminata, MapMan bin assignment (PLAZA 5.0)

Identifier: 17.5.3.1
Parent bin: Protein biosynthesis > translation elongation > eEF5 poly-P/G elongation factor activity

Genes assigned to this bin (7):
Ma10_g11840, Ma06_g18210, Ma03_g19610, Ma10_g18260, Ma06_g25270, Ma03_g02130, Ma11_g09120
